EMBL GEMs Streptococcus plurextorum DSM 22810: Citric Acid Cycle
Organism: Streptococcus plurextorum DSM 22810
6 reactions and 6 genes.
The model file names no subsystems; reactions are grouped by the subsystem or pathway that their identifiers have in BiGG, VMH, KEGG or MetaCyc, so a group may be only a fragment of its pathway.

1. Oxoglutarate dehydrogenase (dihydrolipoamide S-succinyltransferase) (AKGDb), EC 2.3.1.61
   CoA + S Succinyldihydrolipoamide => Succinyl-CoA + Dihydrolipoamide  (cytosol)

2. Succinyl-CoA synthetase (ADP-forming) (SUCOAS), EC 6.2.1.5
   ATP + CoA + Succinate <=> ADP + Phosphate + Succinyl-CoA  (cytosol)

3. Citrate lyase (CITL), EC 4.1.3.6
   Citrate => Acetate + Oxaloacetate  (cytosol)
   Genes: WP_027972036.1 and WP_027972037.1 and WP_027972038.1

4. Malate dehydrogenase (MDH), EC 1.1.1.37
   L-Malate + NAD+ <=> H+ + NADH + Oxaloacetate  (cytosol)
   Genes: WP_027971564.1 or WP_027972714.1

5. Fumarase (FUM), EC 4.2.1.2
   Fumarate + H2O <=> L-Malate  (cytosol)

6. Succinate dehydrogenase (SUCD1), EC 1.3.5.1
   FADH2 + Fumarate => FAD + Succinate  (cytosol)
   Genes: WP_027972239.1